Streptomycin biosynthesis - Halodesulfurarchaeum formicicum HTSR1
KEGG pathway halh00521
Organism: Halodesulfurarchaeum formicicum HTSR1 (Prokaryotes > Archaea > Methanobacteriota > Halodesulfurarchaeum)
Derived from the reference map by orthology, which does not show that the pathway is active here.
Class: Metabolism > Biosynthesis of other secondary metabolites

Streptomycin is an aminocyclitol-aminoglycoside antibiotic produced by Streptomyces griseus. Streptomycin consists of aminocyclitol (streptidine), 6-deoxyhexose (streptose), and N-methyl-L-glucosamine moieties, which are formed by independent biosynthetic pathways. All of the moieties are derived from D-glucose. The streptidine moiety is synthesized via myo-inositol, which is then oxidized at C-1 and transaminated to give scyllo-inosamine. After phosphorylation, the compound is transamidinated by arginine. The same procedure is repeated at the C-3 position. The streptose moiety is made from D-glucose via a dTDP-glucose pathway. The exact biosynthetic route for the N-methyl-L-glucosamine moiety is unknown, though the biosynthetic gene cluster have been proposed.

## Reactions
  D-Glucose 1-phosphate => dTDP-glucose. dTTP + D-Glucose 1-phosphate <=> Diphosphate + dTDP-glucose (R02328, EC 2.7.7.24). Catalysed by glucose-1-phosphate thymidylyltransferase: HTSR_0854, graD (HTSR_0866), rfbA (HTSR_1391), HTSR_0883; UDP-N-acetylglucosamine diphosphorylase / glucose-1-phosphate thymidylyltransferase / UDP-N-acetylgalactosamine diphosphorylase / glucosamine-1-phosphate N-acetyltransferase / galactosamine-1-phosphate N-acetyltransferase: glmU (HTSR_0890).
  D-Glucose 1-phosphate <=> D-Glucose 6-phosphate (R08639, EC 5.4.2.2). Catalysed by phosphomannomutase / phosphoglucomutase: pmu (HTSR_0097).

## Compounds on the reference map, across all species
D-Glucose; D-Glucose 6-phosphate; D-Glucose 1-phosphate; myo-Inositol; Streptomycin; dTDP-4-dehydro-beta-L-rhamnose; 2,4,6/3,5-Pentahydroxycyclohexanone; dTDP-glucose; Streptidine 6-phosphate; Streptomycin 6-phosphate; 1-Amino-1-deoxy-scyllo-inositol; Dihydrostreptomycin 6-phosphate; 1-Amino-1-deoxy-scyllo-inositol 4-phosphate; 1-Guanidino-1-deoxy-scyllo-inositol 4-phosphate; 1D-1-Guanidino-3-amino-1,3-dideoxy-scyllo-inositol; dTDP-L-rhamnose; dTDP-L-dihydrostreptose; 1D-myo-Inositol 3-phosphate; 1-Guanidino-1-deoxy-scyllo-inositol; 1D-1-Guanidino-1-deoxy-3-dehydro-scyllo-inositol; O-(1->4)-alpha-L-Dihydrostreptosyl-streptidine 6-phosphate; NDP-N-methyl-L-glucosamine; N1-Amidinostreptamine 6-phosphate; dTDP-4-oxo-6-deoxy-D-glucose
